Molybdopterin biosynthesis in Chelativorans AA-79

Genome GCF_029457495.1 (Alphaproteobacteria); 12 of 12 orthologous groups present.

- ModA, ABC-type molybdate transport system, periplasmic component (COG0725): PVE73_RS05300 (WP_277367355.1, 233 aa)
- ModB, ABC-type molybdate transport system, permease component (COG4149): PVE73_RS05305 (WP_277365942.1, 230 aa)
- ModC, ABC-type molybdate transport system, ATPase component (COG4148): PVE73_RS05310 (WP_277365943.1, 360 aa)
- MoaA, GTP 3',8-cyclase MoaA (COG2896; EC 4.1.99.22): PVE73_RS13915 (WP_277362825.1, 335 aa)
  GTP + AH2 + S-adenosyl-L-methionine = (8S)-3',8-cyclo-7,8-dihydroguanosine 5'-triphosphate + 5'-deoxyadenosine + L-methionine + A + H(+)
- MoaC, Molybdenum cofactor biosynthesis enzyme MoaC (COG0315; EC 4.6.1.17): PVE73_RS13455 (WP_277362738.1, 172 aa)
  (8S)-3',8-cyclo-7,8-dihydroguanosine 5'-triphosphate = cyclic pyranopterin phosphate + diphosphate
- MoaE, Molybdopterin synthase catalytic subunit MoaE (COG0314; EC 2.8.1.12): PVE73_RS16015 (WP_277363199.1, 160 aa)
  2 [molybdopterin-synthase sulfur-carrier protein]-C-terminal-Gly-aminoethanethioate + cyclic pyranopterin phosphate + H2O = molybdopterin + 2 [molybdopterin-synthase sulfur-carrier protein]-C-terminal Gly-Gly + 2 H(+)
- MoaD, Molybdopterin synthase sulfur carrier subunit MoaD (COG1977; EC 2.8.1.12): PVE73_RS16010 (WP_277363198.1, 83 aa)
  2 [molybdopterin-synthase sulfur-carrier protein]-C-terminal-Gly-aminoethanethioate + cyclic pyranopterin phosphate + H2O = molybdopterin + 2 [molybdopterin-synthase sulfur-carrier protein]-C-terminal Gly-Gly + 2 H(+)
- MobA, Molybdopterin-guanine dinucleotide biosynthesis protein A (COG0746; EC 2.7.7.77): PVE73_RS13930 (WP_277362828.1, 204 aa)
  Mo-molybdopterin + GTP + H(+) = Mo-molybdopterin guanine dinucleotide + diphosphate
- MobB, Molybdopterin-guanine dinucleotide biosynthesis adapter protein (COG1763): PVE73_RS13935 (WP_277362829.1, 168 aa)
- ThiF, Molybdopterin biosynthesis adenylyltransferase (COG0476; EC 2.7.7.80): PVE73_RS00020 (WP_277364979.1, 253 aa)
  [molybdopterin-synthase sulfur-carrier protein]-C-terminal Gly-Gly + ATP + H(+) = [molybdopterin-synthase sulfur-carrier protein]-C-terminal Gly-Gly-AMP + diphosphate
- MoeA, Molybdopterin Mo-transferase (COG0303; EC 2.10.1.1): PVE73_RS12440 (WP_277367213.1, 538 aa), PVE73_RS13450 (WP_277362737.1, 401 aa)
  adenylyl-molybdopterin + molybdate = Mo-molybdopterin + AMP + H(+)
- MoaB, Molybdopterin adenylyltransferase MoaB/MogA (COG0521; EC 2.7.7.75): PVE73_RS18800 (WP_277363706.1, 180 aa), PVE73_RS21350 (WP_277364169.1, 173 aa)
  molybdopterin + ATP + H(+) = adenylyl-molybdopterin + diphosphate
